One subsystem of AGORA2 Pseudomonas fragi NBRC 3458, a genome-scale metabolic model of Pseudomonas fragi NBRC 3458, version 2.01: 27 reactions and 30 genes.
Reactions are grouped by the subsystem they have in other AGORA2 strains.

1. alcohol dehydrogenase (ethanol), EC 1.1.1.1, 1.1.1.71
   Ethanol + NAD+ ⇌ Acetaldehyde + H+ + NADH  (cytoplasm)
   Genes: PFR01S_RS09285 or PFR01S_RS15200 or PFR01S_RS18960 or PFR01S_RS07610
   Rhea 25293; KEGG R00754; MetaNetX MNXR95725

2. Aldehyde Dehydrogenase (Acetaldehyde, NAD), EC 1.2.1.3, 1.2.1.5
   Acetaldehyde + H2O + NAD+ → Acetate + 2 H+ + NADH  (cytoplasm)
   Genes: PFR01S_RS07310 or PFR01S_RS03045 or PFR01S_RS03455 or PFR01S_RS16285
   Rhea 25297; KEGG R00710; MetaNetX MNXR95749

3. Acetyl Coenzyme A Synthetase, EC 6.2.1.1
   Acetate + ATP + CoA → Acetyl-CoA + AMP + Diphosphate  (cytoplasm)
   Genes: PFR01S_RS18975 or PFR01S_RS12615
   Rhea 23179; KEGG R00235; MetaNetX MNXR95413

4. pyruvate dehydrogenase (dihydrolipoamide) reversible, EC 2.3.1.12
   S-Acetyldihydrolipoamide + CoA ⇌ Acetyl-CoA + dihydrolipoamide  (cytoplasm)
   Genes: PFR01S_RS01095
   MetaNetX MNXR55828

5. pyruvate dehydrogenase (dihydrolipoamide dehydrogenase), EC 1.8.1.4
   dihydrolipoamide + NAD+ → H+ + lipoamide + NADH  (cytoplasm)
   Genes: PFR01S_RS14480 or PFR01S_RS20635
   MetaNetX MNXR55548

6. aldehyde dehydrogenase D glyceraldehyde NAD
   D-Glyceraldehyde + H2O + NAD+ → D-glycerate + 2 H+ + NADH  (cytoplasm)
   Genes: PFR01S_RS16285 or PFR01S_RS03455 or PFR01S_RS03045 or PFR01S_RS07310

7. Enolase, EC 4.2.1.11
   D-Glycerate 2-phosphate ⇌ H2O + Phosphoenolpyruvate  (cytoplasm)
   Genes: PFR01S_RS11995
   Rhea 10167; KEGG R00658; MetaNetX MNXR97932

8. Pyruvate Kinase, EC 2.7.1.40
   ADP + H+ + Phosphoenolpyruvate → ATP + Pyruvate  (cytoplasm)
   Genes: PFR01S_RS07595
   Rhea 18160; KEGG R00200; MetaNetX MNXR103371

9. L-Lactate Dehydrogenase, EC 1.1.1.27
   L-lactate + NAD+ ⇌ H+ + NADH + Pyruvate  (cytoplasm)
   Rhea 23447; KEGG R00703; MetaNetX MNXR101040

10. phosphoenolpyruvate synthase, EC 2.7.9.2
   ATP + H2O + Pyruvate → AMP + 2 H+ + Phosphoenolpyruvate + phosphate  (cytoplasm)
   Genes: PFR01S_RS18380
   MetaNetX MNXR4414

11. fructose-1-phosphate kinase, EC 2.7.1.56
   ATP + D-Fructose 1-phosphate → ADP + D-Fructose 1,6-bisphosphate + H+  (cytoplasm)
   Genes: PFR01S_RS04090 and unknown gene
   MetaNetX MNXR2301

12. Fructose-Bisphosphate Aldolase, EC 4.1.2.13
   D-Fructose 1,6-bisphosphate ⇌ Dihydroxyacetone phosphate + Glyceraldehyde 3-phosphate  (cytoplasm)
   Genes: PFR01S_RS02435
   Rhea 14732; KEGG R01068; MetaNetX MNXR99459

13. Triose-Phosphate Isomerase, EC 5.3.1.1
   Dihydroxyacetone phosphate ⇌ Glyceraldehyde 3-phosphate  (cytoplasm)
   Genes: PFR01S_RS13800
   KEGG R01015; MetaNetX MNXR104918

14. Glyceraldehyde-3-Phosphate Dehydrogenase, EC 1.2.1.12, 1.2.1.59
   Glyceraldehyde 3-phosphate + NAD+ + phosphate ⇌ 3-Phospho-D-glyceroyl phosphate + H+ + NADH  (cytoplasm)
   Genes: PFR01S_RS12355
   Rhea 10303; KEGG R01061; MetaNetX MNXR100040

15. D-Glyceraldehyde-3-phosphate:NADP+ oxidoreductase(phosphorylating), EC 1.2.1.13, 1.2.1.59
   Glyceraldehyde 3-phosphate + NADP+ + phosphate ⇌ 3-Phospho-D-glyceroyl phosphate + H+ + NADPH  (cytoplasm)
   Genes: PFR01S_RS09795
   MetaNetX MNXR50925

16. Phosphoglycerate Kinase, EC 2.7.2.3
   3-Phospho-D-glycerate + ATP ⇌ 3-Phospho-D-glyceroyl phosphate + ADP  (cytoplasm)
   Genes: PFR01S_RS02445
   Rhea 14804; KEGG R01512; MetaNetX MNXR102538

17. Fructose-Bisphosphatase, EC 3.1.3.11
   D-Fructose 1,6-bisphosphate + H2O → D-Fructose 6-phosphate + phosphate  (cytoplasm)
   Genes: PFR01S_RS00480
   MetaNetX MNXR99465

18. beta-D-Glucose 6-phosphate ketol-isomerase, EC 5.3.1.9
   beta-D-glucose 6-phosphate ⇌ D-Fructose 6-phosphate  (cytoplasm)
   Genes: PFR01S_RS13725
   MetaNetX MNXR82946

19. Phosphofructokinase, EC 2.7.1.11
   ATP + D-Fructose 6-phosphate → ADP + D-Fructose 1,6-bisphosphate + H+  (cytoplasm)
   MetaNetX MNXR102507

20. Glucose-6-Phosphate Isomerase, EC 5.3.1.9
   D-Glucose 6-phosphate ⇌ D-Fructose 6-phosphate  (cytoplasm)
   Genes: PFR01S_RS13725
   MetaNetX MNXR102535

21. aldose 1-epimerase (glucose), reversible, EC 5.1.3.3
   beta D-glucose ⇌ D-glucose  (cytoplasm)
   Genes: PFR01S_RS08020 or PFR01S_RS12410
   MetaNetX MNXR93728

22. Hexokinase (D-Glucose:ATP), EC 2.7.1.1, 2.7.1.2
   ATP + D-glucose → ADP + D-Glucose 6-phosphate + H+  (cytoplasm)
   Genes: PFR01S_RS12365
   Rhea 17828; KEGG R00299; MetaNetX MNXR100612

23. alpha-D-Glucose 6-phosphate ketol-isomerase, EC 5.3.1.9
   D-Glucose 6-phosphate ⇌ beta-D-glucose 6-phosphate  (cytoplasm)
   Genes: PFR01S_RS13725
   MetaNetX MNXR69084

24. Phosphoglucomutase, EC 5.4.2.2, 5.4.2.5, 5.4.2.8
   D-Glucose 1-phosphate ⇌ D-Glucose 6-phosphate  (cytoplasm)
   Genes: PFR01S_RS18945 or PFR01S_RS03500
   KEGG R08639; MetaNetX MNXR102548

25. ATPD-glucose 6-phosphotransferase, EC 2.7.1.1
   ATP + beta D-glucose → ADP + beta-D-glucose 6-phosphate + H+  (cytoplasm)
   Genes: PFR01S_RS12365
   MetaNetX MNXR5673

26. Phosphofructokinase, EC 2.7.1.11
   ATP + D-Tagatose 6-phosphate → ADP + H+ + D-Tagatose 1,6-biphosphate  (cytoplasm)
   Genes: unknown gene and PFR01S_RS04090
   MetaNetX MNXR4173

27. Phosphoglycerate Mutase, EC 5.4.2.1, 5.4.2.11, 5.4.2.12
   D-Glycerate 2-phosphate ⇌ 3-Phospho-D-glycerate  (cytoplasm)
   Genes: PFR01S_RS00405
   Rhea 15904; KEGG R01518; MetaNetX MNXR102547

Genes: PFR01S_RS18975, PFR01S_RS12615, PFR01S_RS09285, PFR01S_RS15200, PFR01S_RS18960, PFR01S_RS07610, PFR01S_RS07310, PFR01S_RS03045, PFR01S_RS03455, PFR01S_RS16285, PFR01S_RS11995, PFR01S_RS02435, PFR01S_RS00480, PFR01S_RS04090, PFR01S_RS13725, PFR01S_RS08020, PFR01S_RS12410, PFR01S_RS12355, PFR01S_RS09795, PFR01S_RS12365, PFR01S_RS01095, PFR01S_RS14480, PFR01S_RS20635, PFR01S_RS02445, PFR01S_RS00405, PFR01S_RS18945, PFR01S_RS03500, PFR01S_RS18380, PFR01S_RS07595, PFR01S_RS13800

Subsystem: Glycolysis/gluconeogenesis